Alpha-ribazole biosynthesis in Ktedonobacter racemifer DSM 44963

Class: Nucleoside biosynthesis. Proteins placed by automatic annotation (unreviewed entries).

Sub-pathway: alpha-ribazole from 5,6-dimethylbenzimidazole
Step 1 of 2: nicotinate-nucleotide--dimethylbenzimidazole phosphoribosyltransferase (EC 2.4.2.21). Genes: cobT (Krac_2600, D6TZ54)
  5,6-dimethylbenzimidazole + nicotinate beta-D-ribonucleotide = alpha-ribazole 5'-phosphate + nicotinate + H(+) [RHEA:11196]
